Organism: Pseudohalocynthiibacter aestuariivivens RR4-35, genome GCF_011040495.1 (Alphaproteobacteria); 8 of 8 orthologous groups of one pathway present.

- Zwf, Glucose-6-phosphate dehydrogenase (COG0364; EC 1.1.1.49): G5B38_RS03900 (WP_165192521.1, 484 aa)
  D-glucose 6-phosphate + NADP(+) = 6-phospho-D-glucono-1,5-lactone + NADPH + H(+)
- Pgl, 6-phosphogluconolactonase (COG0363; EC 3.1.1.31): G5B38_RS03895 (WP_165192520.1, 224 aa)
  6-phospho-D-glucono-1,5-lactone + H2O = 6-phospho-D-gluconate + H(+)
- Gnd, 6-phosphogluconate dehydrogenase (COG0362; EC 1.1.1.44): G5B38_RS17050 (WP_165197010.1, 467 aa)
  6-phospho-D-gluconate + NADP(+) = D-ribulose 5-phosphate + CO2 + NADPH
- Rpe, Ribulose-5-phosphate 3-epimerase (COG0036; EC 5.1.3.1): G5B38_RS11375 (WP_165194989.1, 231 aa)
  D-ribulose 5-phosphate = D-xylulose 5-phosphate
- RpiA, Ribose 5-phosphate isomerase A (COG0120; EC 5.3.1.6): G5B38_RS05075 (WP_165192932.1, 262 aa)
  aldehydo-D-ribose 5-phosphate = D-ribulose 5-phosphate
- RpiB, Ribose 5-phosphate isomerase B (COG0698; EC 5.3.1.6): G5B38_RS13785 (WP_165195837.1, 148 aa)
  aldehydo-D-ribose 5-phosphate = D-ribulose 5-phosphate
- TktA, Transketolase (COG0021; EC 2.2.1.1): G5B38_RS03740 (WP_165192491.1, 671 aa)
  D-sedoheptulose 7-phosphate + D-glyceraldehyde 3-phosphate = aldehydo-D-ribose 5-phosphate + D-xylulose 5-phosphate
- TalB, Transaldolase (COG0176; EC 2.2.1.2): G5B38_RS15085 (WP_165196290.1, 217 aa)
  D-sedoheptulose 7-phosphate + D-glyceraldehyde 3-phosphate = D-erythrose 4-phosphate + beta-D-fructose 6-phosphate

Pathway or system: Pentose phosphate pathway.
